L-homocysteine biosynthesis in Sarcoptes scabiei

Class: Amino-acid biosynthesis. Proteins placed by automatic annotation (unreviewed entries).

Sub-pathway: L-homocysteine from S-adenosyl-L-homocysteine
Step 1 of 1: adenosylhomocysteinase (EC 3.13.2.1). Genes: SSS_1149 (A0A131ZYI2)
  S-adenosyl-L-homocysteine + H2O = L-homocysteine + adenosine [RHEA:21708]
